Cofactor biosyntheses

Organism: Setaria viridis
Source: Plant Reactome R-SVI-2867929

Inferred computationally, by protein orthology, from the curated rice pathway; names of forms and residue numbers follow that pathway's proteins.

Parent pathway: Metabolism and regulation
Contains the pathways:
- Ascorbate biosynthesis
- Biotin biosynthesis II
- Chlorophyll a biosynthesis I
- Chlorophyll a biosynthesis II
- Chlorophyll cycle
- Flavin biosynthesis
- Folate polyglutamylation I
- Folate polyglutamylation II
- Gamma-glutamyl cycle
- Glutathione biosynthesis
- Glutathione redox reactions I
- Glutathione redox reactions II
- Methylerythritol phosphate pathway
- NAD biosynthesis I (from aspartate)
- Pantothenate and coenzyme A biosynthesis III
- Pantothenate biosynthesis I
- Pantothenate biosynthesis II
- Pantothenate biosynthesis III
- Phylloquinone biosynthesis
- Pyridoxal 5'-phosphate biosynthesis
- Pyridoxal 5'-phosphate salvage pathway
- Pyridoxamine anabolism
- Tetrahydrofolate biosynthesis I
- Tetrahydrofolate biosynthesis II
- Tetrapyrrole biosynthesis I
- Thiamine biosynthesis
- Vitamin E biosynthesis

Genes (sub-pathways included) (96): LOC117833345, LOC117833469, LOC117833525, LOC117833856, LOC117833963, LOC117834521, LOC117834752, LOC117836191, LOC117836241, LOC117836798, LOC117836932, LOC117837334, LOC117837337, LOC117837378, LOC117837921, LOC117838105, LOC117838395, LOC117838396, LOC117838509, LOC117838769, LOC117839298, LOC117839381, LOC117839416, LOC117839661, LOC117839906, LOC117839953, LOC117840054, LOC117840093, LOC117840410, LOC117840612, LOC117841522, LOC117842022, LOC117842151, LOC117842838, LOC117843310, LOC117843611, LOC117843627, LOC117843881, LOC117844715, LOC117844754, LOC117844780, LOC117844874, LOC117844883, LOC117845309, LOC117845419, LOC117847001, LOC117848103, LOC117848242, LOC117848334, LOC117848395, LOC117848872, LOC117849634, LOC117849804, LOC117849948, LOC117849975, LOC117850004, LOC117850718, LOC117850729, LOC117852193, LOC117852502, LOC117853171, LOC117854166, LOC117855331, LOC117856010, LOC117856109, LOC117856136, LOC117856452, LOC117856941, LOC117856956, LOC117857957, LOC117858294, LOC117858406, LOC117858519, LOC117859792, LOC117860127, LOC117860133, LOC117860500, LOC117860607, LOC117860799, LOC117861230, LOC117863573, LOC117863716, LOC117863849, LOC117863984, LOC117863985, LOC117864110, LOC117864181, LOC117864804, LOC117865176, LOC117865665, LOC117865800, LOC117866185, LOC117866927, SEVIR_2G401900v2, SEVIR_9G438400v2, SEVIR_9G569300v2